Organism: Zea mays Ki3
Source: MaizeGDB_E2P2_Ki3 E2P2 pathway table (computationally predicted pathway/genome database)

Reactions in order:
1. 2 L-ascorbate + hydrogen peroxide => L-ascorbate + dehydroascorbate + 2 H2O (EC 1.11.1.11; spontaneous)
   enzyme: L-ascorbate peroxidase, encoded by Zm00029ab013480, Zm00029ab029840, Zm00029ab036480, Zm00029ab073260, Zm00029ab084150, Zm00029ab086570, Zm00029ab115370, Zm00029ab180850, Zm00029ab186130, Zm00029ab210040, Zm00029ab217490, Zm00029ab251110, Zm00029ab253450, Zm00029ab277870, Zm00029ab308500, Zm00029ab322760, Zm00029ab414020, Zm00029ab426030, Zm00029ab438910
2. dehydroascorbate + H2O + H+ => dehydroascorbate (bicyclic form) (spontaneous)
3. dehydroascorbate (bicyclic form) => 2,3-didehydro-L-gulonate + H+ (spontaneous)
   follows step 1
4. 2,3-didehydro-L-gulonate => 2-carboxy-L-xylonolactone (spontaneous)
5. 2-carboxy-L-xylonolactone + H2O => 2-carboxy-L-threo-pentonate + H+ (spontaneous)

Genes (19): Zm00029ab013480, Zm00029ab029840, Zm00029ab036480, Zm00029ab073260, Zm00029ab084150, Zm00029ab086570, Zm00029ab115370, Zm00029ab180850, Zm00029ab186130, Zm00029ab210040, Zm00029ab217490, Zm00029ab251110, Zm00029ab253450, Zm00029ab277870, Zm00029ab308500, Zm00029ab322760, Zm00029ab414020, Zm00029ab426030, Zm00029ab438910

This is the pathway L-ascorbate degradation V

Identifier: PWY-6959
Pathway class: L-Ascorbate Degradation
Evidence in the reference record: computational

Summary (from the reference record of this pathway):
Summary from MetaCyc:

General Background

L-ascorbate, also known as vitamin C, fulfils multiple essential roles in both plants and animals. Being a strong reducing agent, it functions as an antioxidant and a redox buffer. It is also a cofactor for several enzymes, which are involved in many important pathways, including collagen hydroxylation, carnitine biosynthesis, norepinephrine biosynthesis, and hormone and tyrosine metabolism. In plants L-ascorbate is also implicated in defense against pathogens and in control of plant growth and development. A significant proportion of a plant’s ascorbate is found in the apoplast (the aqueous solution permeating the cell walls) [PMID 15608627].

Under aerobic conditions L-ascorbate is oxidized in cells to dehydroascorbate (via the radical monodehydroascorbate radical), which can be recycled back to ascorbate by the ascorbate glutathione cycle. However, once formed, dehydroascorbate can be further broken down in vivo by irreversible reactions, escaping the ascorbate glutathione cycle.

Several pathways for the irreversible catabolism of ascorbate have been described. Facultatively aerobic bacteria such as Escherichia coli and Klebsiella pneumoniae degrade L-ascorbate by different pathways under aerobic and anaerobic conditions (see L-ascorbate degradation II (bacterial, aerobic) and L-ascorbate degradation I (bacterial, anaerobic)). The anaerobic pathway begins with phosphorylation of ascorbate (mediated by a PTS-type transporter), while the aerobic pathway proceeds via 2,3-didehydro-L-gulonate. Both pathways produce D-xylulose 5-phosphate, a centeral metabolite that is fed into the pentose phosphate pathway [PMID 18708499].

Plants from the Vitaceae family (e.g. grapes) metabolize ascorbate to L-tartrate via the intermediates 2-keto-L-gulonate and L-idonate (see pathway L-ascorbate degradation IV). The tartrate skeleton is derived from carbons 1-4 of L-ascorbate, indicating a cleavage between carbons 4 and 5 [PMID 16567629]. 

The geraniaceous plant Pelargonium crispum metabolizes ascorbate to L-tartrate and oxalate via a different pathway, with L-threonate, rather than L-idonate, as an intermediate (see pathway L-ascorbate degradation III). In this case the tartrate skeleton is derived from carbons 3-6 of L-ascorbate, indicating a cleavage between carbons 2 and 3 [PMID 15862089]. Grapes are also known to accumulate oxalate, and thus may be using both pathways to generate tartrate.

About This Pathway

2,3-didehydro-L-gulonate (DKG) is a well established degradation product of dehydroascorbate (DHA), although the pathway(s) it is involved in are not well characterized. A study of ascorbate degradation by human lens homogenates found that under non-oxidative conditions DHA was hydrolyzed to DKG, which was subsequently converted to oxalate and L-erythrulose [PMID 10727845]. These findings contradicted an earlier study of L-ascorbate degradation into oxalate in several plants, which found that DKG was a very poor substrate for oxalate production (although it is possible that the pathways differ among plants and animals) [PMID 16659288].

This pathway describes the findings of a careful study that evaluated the different chemical reactions involved in DHA catabolism in the plant apoplast [PMID 21846329]. The study determined that DHA is a branch point in ascorbate catabolism - under oxidative conditions it is oxidized to oxalate and its esters (see L-ascorbate degradation III), while under non-oxidative conditions it is hydrolyzed to DKG. The oxidation:hydrolysis ratio is determined by the concentration of reactive oxygen species. 

Under non-enzymatic, non-oxidative conditions, DKG was formed slowly and converted to 2-carboxy-L-xylonolactone, which was reversibly de-lactonized to 2-carboxy-L-threo-pentonate [PMID 21846329]. There was little evidence for enzyme activity in the catabolism of DKG. The presence of either L-ascorbate or hydrogen peroxide supressed the formation of 2-carboxy-L-xylonolactone, suggesting that DKG was diverted under these conditions to competing oxidative pathways.

The fact that the pathway proceeds non-enzymatically suggests that it may occur in the apoplast of most, if not all plants.
